Organism: Companilactobacillus halodurans. Proteins placed by automatic annotation (unreviewed entries).

Sub-pathway: L-cysteine from L-serine
Step 1 of 2: serine O-acetyltransferase (EC 2.3.1.30). Genes: FHL05_09980 (A0A5P0ZZK1)
  L-serine + acetyl-CoA = O-acetyl-L-serine + CoA [RHEA:24560]
Step 2 of 2: cysteine synthase (EC 2.5.1.47). Genes: cysK (FHL05_09975, A0A5P0ZZ18)
  O-acetyl-L-serine + hydrogen sulfide = L-cysteine + acetate [RHEA:14829]

Pathway: L-cysteine biosynthesis (amino-acid biosynthesis) in Companilactobacillus halodurans.
